EMBL GEMs Calothrix rhizosoleniae SC01: Reactions with no subsystem
Organism: Calothrix rhizosoleniae SC01
13 reactions and 12 genes.

1. L-alanine dehydrogenase, EC 1.4.1.1
   H+ + NADH + Ammonium + Pyruvate → L-Alanine + H2O + NAD+  (cytosol)
   Genes: WP_088243784.1

2. Biomass reaction
   0.000215957 10-Formyltetrahydrofolate + 0.497466 L-Alanine + 0.000215957 S-Adenosyl-L-methionine + 0.286451 L-Arginine + 0.233442 L-Asparagine + 0.233442 L-Aspartate + 52.4155 ATP + 0.00504062 Calcium + 0.00504062 Chloride + 0.000557809 CoA + 9.68419e-05 Co2+ + 0.129292 CTP + 0.000686609 Cu2+ + 0.0886878 L-Cysteine + 0.0253397 DATP + 0.0261638 DCTP + 0.0261638 DGTP + 0.0253397 DTTP + 0.000215957 FAD + 0.00650293 Fe2+ + 0.00756142 Fe3+ + 0.254849 L-Glutamine + 0.254849 L-Glutamate + 0.59329 Glycine + 0.208303 GTP + 47.0666 H2O + 0.0917461 L-Histidine + 0.281354 L-Isoleucine + 0.189029 Potassium + 0.436303 L-Leucine + 0.332324 L-Lysine + 0.148832 L-Methionine + 0.00840103 Magnesium + 0.000215957 5,10-Methylenetetrahydrofolate + 0.000669178 Mn2+ + 9.68419e-05 Menaquinol 8 + 0.00177318 NAD+ + 0.000432883 NADP+ + 0.179414 L-Phenylalanine + 0.214074 L-Proline + 0.000215957 Pyridoxal 5'-phosphate + 0.000215957 Riboflavin + 0.208977 L-Serine + 0.004201 Sulfate + 0.000215957 5,6,7,8-Tetrahydrofolate + 0.000215957 Thiamine diphosphate + 0.245675 L-Threonine + 0.0550478 L-Tryptophan + 0.133541 L-Tyrosine + 0.0968419 Undecaprenyl-diphospho-N-acetylmuramoyl-(N-acetylglucosamine)-L-ala-D-glu-meso-2,6-diaminopimeloyl-D-ala-D-ala + 0.139553 UTP + 0.409798 L-Valine + 0.000330231 Zinc → 52.2462 ADP + 52.2462 H+ + 52.242 Phosphate + 0.749462 Diphosphate  (cytosol)

3. Cysteine transaminase irreversible, EC 2.6.1.3
   L-Glutamate + Mercaptopyruvate → 2-Oxoglutarate + L-Cysteine  (cytosol)

4. Cysteine lyase (nadph)
   L-Cysteine + H+ + NADPH → L-Alanine + Hydrogen sulfide + NADP+  (cytosol)
   Genes: WP_088241056.1

5. NAD(P)H-flavin oxidoreductase, EC 1.5.1.39
   Reduced FMN + NADP+ → FMN + H+ + NADPH  (cytosol)
   Genes: WP_088240183.1

6. Flavodoxin reductase (NADPH), EC 1.19.1.1, 1.19.1.
   H+ + NADPH + Flavodoxin (oxidized) - obsolete → NADP+ + Flavodoxin (reduced) - obsolete  (cytosol)
   Genes: WP_088239821.1 and WP_088240374.1

7. Ferredoxin thioredoxin reductase, EC 1.8.7.2
   2 H+ + Oxidized thioredoxin + 2 Reduced ferredoxin → Reduced thioredoxin + 2 Oxidized ferredoxin  (cytosol)
   Genes: WP_088243288.1

8. Glutaredoxin reductase, EC 1.8.4.2
   Glutaredoxin (oxidized) + 2 Reduced glutathione → Glutaredoxin (reduced) + Oxidized glutathione  (cytosol)
   Genes: WP_088240136.1 or WP_088240142.1

9. 3 hydroxyacyl CoA dehydrogenase  acetoacetyl CoA
   Acetoacetyl-CoA + H+ + NADH ⇌ NAD+ + S 3 Hydroxybutyryl CoA  (cytosol)
   Genes: WP_088241763.1

10. 3 hydroxyacyl CoA dehydratase  3 hydroxybutanoyl CoA
   S 3 Hydroxybutyryl CoA ⇌ Crotonoyl-CoA + H2O  (cytosol)

11. Nicotinate phosphoribosyltransferase
   Nicotinate D-ribonucleotide + Diphosphate ⇌ H+ + Nicotinate + 5-Phospho-alpha-D-ribose 1-diphosphate  (cytosol)
   Genes: WP_088241809.1

12. Phosphoglycerate mutase, EC 5.4.2.12
   3-Phospho-D-glycerate ⇌ D-Glycerate 2-phosphate  (cytosol)
   Genes: WP_088242687.1

13. PPGKr, EC 3.1.3.9
   D-Glucose 6-phosphate + H2O → D-Glucose + Phosphate  (cytosol)
   Genes: WP_088240866.1

Genes: WP_088243784.1, WP_088241056.1, WP_088240183.1, WP_088239821.1, WP_088240374.1, WP_088243288.1, WP_088240136.1, WP_088240142.1, WP_088241763.1, WP_088241809.1, WP_088242687.1, WP_088240866.1